L-histidine biosynthesis in Thermogemmata fonticola

Class: Amino-acid biosynthesis. Proteins placed by automatic annotation (unreviewed entries).

Sub-pathway: L-histidine from 5-phospho-alpha-D-ribose 1-diphosphate
Step 1 of 9: ATP phosphoribosyltransferase (EC 2.4.2.17). Genes: hisG (H0921_06450, A0A7V9AB97)
  1-(5-phospho-beta-D-ribosyl)-ATP + diphosphate = 5-phospho-alpha-D-ribose 1-diphosphate + ATP [RHEA:18473]
Step 3 of 9: phosphoribosyl-AMP cyclohydrolase (EC 3.5.4.19); phosphoribosyl-ATP diphosphatase (EC 3.6.1.31). Genes: hisI (H0921_16050, A0A7V8VGS6)
  1-(5-phospho-beta-D-ribosyl)-5'-AMP + H2O = 1-(5-phospho-beta-D-ribosyl)-5-[(5-phospho-beta-D-ribosylamino)methylideneamino]imidazole-4-carboxamide [RHEA:20049]
  1-(5-phospho-beta-D-ribosyl)-ATP + H2O = 1-(5-phospho-beta-D-ribosyl)-5'-AMP + diphosphate + H(+) [RHEA:22828]
Step 4 of 9: 1-(5-phosphoribosyl)-5-[(5-phosphoribosylamino)methylideneamino]imidazole-4-carboxamide isomerase (EC 5.3.1.16). Genes: hisA (H0921_00460, A0A7V8VAS6)
  1-(5-phospho-beta-D-ribosyl)-5-[(5-phospho-beta-D-ribosylamino)methylideneamino]imidazole-4-carboxamide = 5-[(5-phospho-1-deoxy-D-ribulos-1-ylimino)methylamino]-1-(5-phospho-beta-D-ribosyl)imidazole-4-carboxamide [RHEA:15469]
Step 5 of 9: imidazole glycerol-phosphate synthase (EC 4.3.2.10). Genes: hisF (H0921_04590, A0A7V8VCB7)
  5-[(5-phospho-1-deoxy-D-ribulos-1-ylimino)methylamino]-1-(5-phospho-beta-D-ribosyl)imidazole-4-carboxamide + L-glutamine = D-erythro-1-(imidazol-4-yl)glycerol 3-phosphate + 5-amino-1-(5-phospho-beta-D-ribosyl)imidazole-4-carboxamide + L-glutamate + H(+) [RHEA:24793]
Step 5 of 9: imidazole glycerol-phosphate synthase (EC 4.3.2.10); glutaminase (EC 3.5.1.2). Genes: hisH (H0921_04320, A0A7V8VCD9)
  5-[(5-phospho-1-deoxy-D-ribulos-1-ylimino)methylamino]-1-(5-phospho-beta-D-ribosyl)imidazole-4-carboxamide + L-glutamine = D-erythro-1-(imidazol-4-yl)glycerol 3-phosphate + 5-amino-1-(5-phospho-beta-D-ribosyl)imidazole-4-carboxamide + L-glutamate + H(+) [RHEA:24793]
  L-glutamine + H2O = L-glutamate + NH4(+) [RHEA:15889]
Step 6 of 9: imidazoleglycerol-phosphate dehydratase (EC 4.2.1.19). Genes: hisB (H0921_10090, A0A7V9AC05)
  D-erythro-1-(imidazol-4-yl)glycerol 3-phosphate = 3-(imidazol-4-yl)-2-oxopropyl phosphate + H2O [RHEA:11040]
Step 7 of 9: histidinol-phosphate transaminase (EC 2.6.1.9). Genes: hisC (H0921_10095, A0A7V8VEQ6)
  L-histidinol phosphate + 2-oxoglutarate = 3-(imidazol-4-yl)-2-oxopropyl phosphate + L-glutamate [RHEA:23744]
Step 8 of 9: histidinol-phosphatase (EC 3.1.3.15). Genes: hisN (H0921_05335, A0A7V8VCN7)
  L-histidinol phosphate + H2O = L-histidinol + phosphate [RHEA:14465]
Step 9 of 9: histidinol dehydrogenase (EC 1.1.1.23). Genes: hisD (H0921_10100, A0A7V8VEJ9)
  L-histidinol + 2 NAD(+) + H2O = L-histidine + 2 NADH + 3 H(+) [RHEA:20641]
